Pathway: ABC transporters - Microvirga thermotolerans
KEGG pathway mico02010
Organism: Microvirga thermotolerans (Prokaryotes > Bacteria > Alphaproteobacteria > Microvirga)
Projected from a reference pathway through KEGG orthologs, so not all of it need apply to this organism.
Class: Environmental Information Processing > Membrane transport

## Interactions and regulation (reference wiring, genes placed by orthology)
- Key: -> activation, -| inhibition, => induced expression, =| repressed expression, --- binding, -+- dissociation, ..> indirect effect, -/- lost interaction, ... state change.
- Orthophosphate is linked to the complex of pstB + pstA + pstC + pstS (relation type not given)
- Lipopolysaccharide is linked to GDR74_06655 [wzm] (relation type not given)
- Alkanesulfonate is linked to the complex of GDR74_15915 [ssuB]/GDR74_01500 [ssuB] + GDR74_15910 [ssuC]/GDR74_01505 [ssuC] + GDR74_15905 [ssuA]/GDR74_01510 [ssuA] (relation type not given)
- Octopine/Nopaline is linked to the complex of GDR74_14415 [occP] + GDR74_14405 [occQ] + GDR74_14410 [occM] + GDR74_14395 [occT]/GDR74_14400 [occT] (relation type not given)
- Spermidine/Putrescine is linked to the complex of GDR74_15315 [potA] + GDR74_15310 [potB] + GDR74_15305 [potC] + GDR74_15320 [potD] (relation type not given)
- Thiamine is linked to the complex of GDR74_16670 [thiQ] + GDR74_16665 [thiP] + GDR74_16660 [thiB] (relation type not given)
- Fe3+ is linked to the complex of GDR74_08630 [afuC]/GDR74_04750 [afuC] + GDR74_03175 [afuB]/GDR74_08300 [afuB]/GDR74_04755 [afuB] + GDR74_03165 [afuA] group (GDR74_03165 [afuA], GDR74_08305 [afuA], GDR74_04760 [afuA], GDR74_05405 [afuA]) (relation type not given)
- Molybdate is linked to the complex of modC + modB + modA (relation type not given)
- L-Amino acid is linked to the complex of GDR74_10920 [aapP] + GDR74_10925 [aapM] + GDR74_10930 [aapQ] + GDR74_10935 [aapJ] (relation type not given)
- Lipoprotein is linked to the complex of GDR74_09295 [lolD] + GDR74_09290 [lolC_E_F] (relation type not given)
- Putrescine is linked to the complex of GDR74_08280 [potI] + potA + GDR74_00890 [potF] + GDR74_08275 [potH] (relation type not given)
- Lipopolysaccharide is linked to the complex of lptB + lptG + lptF (relation type not given)
- Heme is linked to the complex of ccmA + ccmB + GDR74_01645 [ccmC] (relation type not given)
- Maltose/Maltodextrin is linked to ugpC (relation type not given)
- Betaine/Choline/L-Proline is linked to the complex of GDR74_02235 [opuA] + GDR74_02230 [opuBD]/GDR74_02240 [opuBD] + GDR74_02225 [opuC] (relation type not given)
- Galactose oligosaccharide/Cyclomaltodextrin/Maltodextrin is linked to ugpC (relation type not given)
- L-Valine/L-Leucine/L-Isoleucine is linked to the complex of GDR74_07740 [livF] group (GDR74_07740 [livF], GDR74_09840 [livF], GDR74_10745 [livF], GDR74_05030 [livF], GDR74_12435 [livF], GDR74_12550 [livF], GDR74_16725 [livF], GDR74_14520 [livF], GDR74_14635 [livF]) + GDR74_10750 [livG] group (GDR74_10750 [livG], GDR74_12430 [livG], GDR74_12555 [livG], GDR74_16720 [livG], GDR74_14515 [livG], GDR74_14655 [livG], GDR74_07745 [livG], GDR74_09835 [livG], GDR74_05025 [livG]) + livM group (livM, GDR74_07730 [livM], GDR74_09830 [livM], GDR74_05020 [livM], GDR74_12560 [livM], GDR74_14530 [livM], GDR74_14645 [livM]) + GDR74_12420 [livH] group (GDR74_12420 [livH], GDR74_12565 [livH], GDR74_16715 [livH], GDR74_14525 [livH], GDR74_14650 [livH], GDR74_07735 [livH], GDR74_09825 [livH], GDR74_10755 [livH], GDR74_05015 [livH], GDR74_10385 [livH]) + GDR74_12445 [livK] group (GDR74_12445 [livK], GDR74_12570 [livK], GDR74_16710 [livK], GDR74_14510 [livK], GDR74_14640 [livK], GDR74_07750 [livK], GDR74_09820 [livK], GDR74_10760 [livK], GDR74_05010 [livK], GDR74_05775 [livK]) (relation type not given)
- Melibiose/Raffinose/Isomaltotriose is linked to the complex of ugpC + GDR74_16830 [msmG]/GDR74_13565 [msmG] + GDR74_16835 [msmF]/GDR74_13570 [msmF] + GDR74_16840 [msmE]/GDR74_13575 [msmE] (relation type not given)
- Mannitol/D-Sorbitol is linked to ugpC (relation type not given)
- D-Methionine is linked to the complex of GDR74_05420 [metN] + metI + GDR74_05410 [metQ]/GDR74_06140 [metQ] (relation type not given)
- Sucrose/Maltose/alpha,alpha-Trehalose is linked to ugpC (relation type not given)
- Oligopeptide is linked to the complex of GDR74_07790 [oppF] + GDR74_07795 [oppC] + GDR74_07800 [oppB] + GDR74_07805 [oppA] (relation type not given)
- Dipeptide/Heme/5-Aminolevulinate is linked to the complex of GDR74_03045 [dppF] + GDR74_03050 [dppD] + GDR74_03055 [dppC] + GDR74_03060 [dppB] + GDR74_03065 [dppA] (relation type not given)
- alpha,alpha-Trehalose/Maltose is linked to the complex of ugpC + GDR74_00305 [thuG] + GDR74_00310 [thuF] + GDR74_00315 [thuE] (relation type not given)
- Cellobiose is linked to ugpC (relation type not given)
- alpha-1,5-L-Arabinobiose/alpha-1,5-L-Arabinotriose/alpha-1,5-L-Arabinotetraose is linked to ugpC (relation type not given)
- Chitobiose is linked to ugpC (relation type not given)
- Phospholipid is linked to the complex of GDR74_07890 [mlaF] + GDR74_07885 [mlaE] + GDR74_07895 [mlaD] (relation type not given)
- D-Glucose/D-Mannose is linked to ugpC (relation type not given)
- Adenosine/Inosine/Uridine is linked to the complex of GDR74_15215 [bmpA]/GDR74_09675 [bmpA] + GDR74_15195 [nupC]/GDR74_09680 [nupC] + GDR74_15210 [nupA]/GDR74_09690 [nupA] + GDR74_15200 [nupB]/GDR74_09685 [nupB] (relation type not given)
- D-Xylose is linked to the complex of GDR74_17775 [xylG] + GDR74_17780 [xylH] + xylF (relation type not given)
- Biotin is linked to GDR74_06505 [bioY] (relation type not given)
- Biotin is linked to the complex of GDR74_08105 [ecfT] + GDR74_06505 [bioY] (relation type not given)
- sn-Glycerol 3-phosphate is linked to the complex of ugpC + ugpE/GDR74_12590 [ugpE] + ugpA/GDR74_12595 [ugpA] + ugpB/GDR74_12600 [ugpB] (relation type not given)
- Glycerol is linked to the complex of GDR74_07315 [glpS] + GDR74_07330 [glpQ] + GDR74_07325 [glpP] + GDR74_07340 [glpV] + GDR74_07320 [glpT] (relation type not given)

## Genes
- GDR74_15905: aliphatic sulfonate ABC transporter substrate-binding protein [K15553]
- GDR74_01510: PhnD/SsuA/transferrin family substrate-binding protein [K15553]
- GDR74_15910: ABC transporter permease subunit [K15554]
- GDR74_01505: ABC transporter permease subunit [K15554]
- GDR74_15915: ATP-binding cassette domain-containing protein [K15555; EC 7.6.2.14]
- GDR74_01500: ATP-binding cassette domain-containing protein [K15555; EC 7.6.2.14]
- modA (GDR74_13540): molybdate ABC transporter substrate-binding protein [K02020]
- modB (GDR74_13535): molybdate ABC transporter permease subunit [K02018]
- modC (GDR74_13530): molybdenum ABC transporter ATP-binding protein [K02017; EC 7.3.2.5]
- GDR74_03165: extracellular solute-binding protein [K02012]
- GDR74_08305: extracellular solute-binding protein [K02012]
- GDR74_04760: extracellular solute-binding protein [K02012]
- GDR74_05405: extracellular solute-binding protein [K02012]
- GDR74_03175: ABC transporter permease subunit [K02011]
- GDR74_08300: ABC transporter permease subunit [K02011]
- GDR74_04755: ABC transporter permease subunit [K02011]
- GDR74_08630: ATP-binding cassette domain-containing protein [K02010; EC 7.2.2.7]
- GDR74_04750: ATP-binding cassette domain-containing protein [K02010; EC 7.2.2.7]
- GDR74_16660: thiamine ABC transporter substrate binding subunit [K02064]
- GDR74_16665: ABC transporter permease subunit [K02063]
- GDR74_16670: ATP-binding cassette domain-containing protein [K02062; EC 7.6.2.15]
- GDR74_15320: extracellular solute-binding protein [K11069]
- GDR74_15305: ABC transporter permease subunit [K11070]
- GDR74_15310: ABC transporter permease subunit [K11071]
- GDR74_15315: ATP-binding cassette domain-containing protein [K11072; EC 7.6.2.11]
- GDR74_00890: extracellular solute-binding protein [K11073]
- GDR74_08280: ABC transporter permease subunit [K11074]
- GDR74_08275: ABC transporter permease subunit [K11075]
- potA (GDR74_08270): polyamine ABC transporter ATP-binding protein [K11076; EC 7.6.2.16]
- GDR74_02225: ABC transporter substrate-binding protein [K05845]
- GDR74_02230: ABC transporter permease subunit [K05846]
- GDR74_02240: ABC transporter permease subunit [K05846]
- GDR74_02235: ATP-binding cassette domain-containing protein [K05847; EC 7.6.2.9]
- ugpC (GDR74_16825): sn-glycerol-3-phosphate ABC transporter ATP-binding protein UgpC [K10111; EC 7.5.2.-]
- ugpC (GDR74_00320): sn-glycerol-3-phosphate ABC transporter ATP-binding protein UgpC [K10112; EC 7.5.2.-]
- ugpC (GDR74_00510): sn-glycerol-3-phosphate ABC transporter ATP-binding protein UgpC [K10112; EC 7.5.2.-]
- ugpC (GDR74_13555): sn-glycerol-3-phosphate ABC transporter ATP-binding protein UgpC [K10112; EC 7.5.2.-]
- GDR74_16840: extracellular solute-binding protein [K10117]
- GDR74_13575: extracellular solute-binding protein [K10117]
- GDR74_16835: ABC transporter permease subunit [K10118]
- GDR74_13570: ABC transporter permease subunit [K10118]
- GDR74_16830: ABC transporter permease subunit [K10119]
- GDR74_13565: ABC transporter permease subunit [K10119]
- GDR74_00315: extracellular solute-binding protein [K10236]
- GDR74_00310: ABC transporter permease subunit [K10237]
- GDR74_00305: ABC transporter permease subunit [K10238]
- GDR74_07895: MCE family protein [K02067]
- GDR74_07885: MlaE family lipid ABC transporter permease subunit [K02066]
- GDR74_07890: ATP-binding cassette domain-containing protein [K02065]
- GDR74_15215: BMP family ABC transporter substrate-binding protein [K07335]
- GDR74_09675: BMP family ABC transporter substrate-binding protein [K07335]
- GDR74_15200: ABC transporter permease [K23535]
- GDR74_09685: ABC transporter permease [K23535]
- GDR74_15195: ABC transporter permease [K23536]
- GDR74_09680: ABC transporter permease [K23536]
- GDR74_15210: ATP-binding cassette domain-containing protein [K23537]
- GDR74_09690: ATP-binding cassette domain-containing protein [K23537]
- xylF (GDR74_17785): D-xylose ABC transporter substrate-binding protein [K10543]
- GDR74_17780: sugar ABC transporter permease [K10544]
- GDR74_17775: ATP-binding cassette domain-containing protein [K10545; EC 7.5.2.10]
- GDR74_07340: extracellular solute-binding protein [K17321]
- GDR74_07325: ABC transporter permease subunit [K17322]
- GDR74_07330: ABC transporter permease subunit [K17323]
- GDR74_07315: ATP-binding cassette domain-containing protein [K17324]
- GDR74_07320: ATP-binding cassette domain-containing protein [K17325]
- ugpB (GDR74_02960): sn-glycerol-3-phosphate ABC transporter substrate-binding protein UgpB [K05813]
- GDR74_12600: extracellular solute-binding protein [K05813]
- ugpA (GDR74_02965): sn-glycerol-3-phosphate ABC transporter permease UgpA [K05814]
- GDR74_12595: ABC transporter permease subunit [K05814]
- ugpE (GDR74_02970): sn-glycerol-3-phosphate ABC transporter permease UgpE [K05815]
- GDR74_12590: ABC transporter permease subunit [K05815]
- ugpC (GDR74_02975): sn-glycerol-3-phosphate ABC transporter ATP-binding protein UgpC [K05816; EC 7.6.2.10]
- pstS (GDR74_04370): phosphate ABC transporter substrate-binding protein PstS [K02040]
- pstC (GDR74_04375): phosphate ABC transporter permease subunit PstC [K02037]
- pstA (GDR74_04380): phosphate ABC transporter permease PstA [K02038]
- pstB (GDR74_04385): phosphate ABC transporter ATP-binding protein PstB [K02036; EC 7.3.2.1]
- GDR74_14395: transporter substrate-binding domain-containing protein [K10018]
- GDR74_14400: transporter substrate-binding domain-containing protein [K10018]
- GDR74_14410: ABC transporter permease subunit [K10019]
- GDR74_14405: ABC transporter permease subunit [K10020]
- GDR74_14415: ATP-binding cassette domain-containing protein [K10021; EC 7.4.2.1]
- GDR74_10935: transporter substrate-binding domain-containing protein [K09969]
- GDR74_10930: ABC transporter permease subunit [K09970]
- GDR74_10925: ABC transporter permease subunit [K09971]
- GDR74_10920: ATP-binding cassette domain-containing protein [K09972; EC 7.4.2.1]
- GDR74_12445: ABC transporter substrate-binding protein [K01999]
- GDR74_12570: ABC transporter substrate-binding protein [K01999]
- GDR74_16710: ABC transporter substrate-binding protein [K01999]
- GDR74_14510: ABC transporter substrate-binding protein [K01999]
- GDR74_14640: ABC transporter substrate-binding protein [K01999]
- GDR74_07750: ABC transporter substrate-binding protein [K01999]
- GDR74_09820: ABC transporter substrate-binding protein [K01999]
- GDR74_10760: ABC transporter substrate-binding protein [K01999]
- GDR74_05010: ABC transporter substrate-binding protein [K01999]
- GDR74_05775: ABC transporter substrate-binding protein [K01999]
- GDR74_12420: branched-chain amino acid ABC transporter permease LivH [K01997]
- GDR74_12565: branched-chain amino acid ABC transporter permease [K01997]
- GDR74_16715: ABC transporter permease [K01997]
- GDR74_14525: branched-chain amino acid ABC transporter permease [K01997]
- GDR74_14650: branched-chain amino acid ABC transporter permease [K01997]
- GDR74_07735: branched-chain amino acid ABC transporter permease [K01997]
- GDR74_09825: branched-chain amino acid ABC transporter permease [K01997]
- GDR74_10755: branched-chain amino acid ABC transporter permease [K01997]
- GDR74_05015: branched-chain amino acid ABC transporter permease [K01997]
- GDR74_10385: hypothetical protein [K01997]
- GDR74_10750: ATP-binding cassette domain-containing protein [K01995]
- GDR74_07730: branched-chain amino acid ABC transporter permease [K01998]
- GDR74_09830: branched-chain amino acid ABC transporter permease [K01998]
- GDR74_05020: branched-chain amino acid ABC transporter permease [K01998]
- livM (GDR74_12425): high-affinity branched-chain amino acid ABC transporter permease LivM [K01998]
- GDR74_12560: branched-chain amino acid ABC transporter permease [K01998]
- GDR74_14530: branched-chain amino acid ABC transporter permease [K01998]
- GDR74_14645: branched-chain amino acid ABC transporter permease [K01998]
- GDR74_12430: ATP-binding cassette domain-containing protein [K01995]
- GDR74_12555: ATP-binding cassette domain-containing protein [K01995]
- GDR74_16720: ATP-binding cassette domain-containing protein [K01995]
- GDR74_14515: ATP-binding cassette domain-containing protein [K01995]
- GDR74_14655: ATP-binding cassette domain-containing protein [K01995]
- GDR74_07745: ATP-binding cassette domain-containing protein [K01995]
- GDR74_09835: ATP-binding cassette domain-containing protein [K01995]
- GDR74_05025: ATP-binding cassette domain-containing protein [K01995]
- GDR74_07740: ATP-binding cassette domain-containing protein [K01996]
- GDR74_09840: ATP-binding cassette domain-containing protein [K01996]
- GDR74_10745: ATP-binding cassette domain-containing protein [K01996]
- GDR74_05030: ATP-binding cassette domain-containing protein [K01996]
- GDR74_12435: ATP-binding cassette domain-containing protein [K01996]
- GDR74_12550: ATP-binding cassette domain-containing protein [K01996]
- GDR74_16725: ATP-binding cassette domain-containing protein [K01996]
- GDR74_14520: ATP-binding cassette domain-containing protein [K01996]
- GDR74_14635: ATP-binding cassette domain-containing protein [K01996]
- GDR74_05410: MetQ/NlpA family lipoprotein [K02073]
- GDR74_06140: MetQ/NlpA family lipoprotein [K02073]
- metI (GDR74_05415): methionine ABC transporter permease MetI [K02072]
- GDR74_05420: ATP-binding cassette domain-containing protein [K02071]
- GDR74_07805: peptide ABC transporter substrate-binding protein [K15580]
- GDR74_07800: ABC transporter permease subunit [K15581]
- GDR74_07795: ABC transporter permease subunit [K15582]
- GDR74_07790: dipeptide ABC transporter ATP-binding protein [K10823]
- GDR74_03065: ABC transporter substrate-binding protein [K12368]
- GDR74_03060: ABC transporter permease subunit [K12369]
- GDR74_03055: ABC transporter permease subunit [K12370]
- GDR74_03050: ATP-binding cassette domain-containing protein [K12371]
- GDR74_03045: dipeptide ABC transporter ATP-binding protein [K12372]
- GDR74_15095: ABC transporter substrate-binding protein [K13893]
- GDR74_15100: ABC transporter substrate-binding protein [K13893]
- yejB (GDR74_15110): microcin C ABC transporter permease YejB [K13894]
- GDR74_15115: ABC transporter permease subunit [K13895]
- GDR74_15120: dipeptide ABC transporter ATP-binding protein [K13896]
- GDR74_06505: biotin transporter BioY [K03523]
- GDR74_08105: energy-coupling factor transporter transmembrane protein EcfT [K16785]
- GDR74_06655: ABC transporter permease [K09690]
- GDR74_09290: lipoprotein-releasing ABC transporter permease subunit [K09808]
- GDR74_09295: ATP-binding cassette domain-containing protein [K09810; EC 7.6.2.-]
- ccmD (GDR74_01640): heme exporter protein CcmD [K02196]
- GDR74_01645: heme transporter HemC [K02195]
- ccmB (GDR74_01585): heme exporter protein CcmB [K02194]
- ccmA (GDR74_01580): heme ABC exporter ATP-binding protein CcmA [K02193; EC 7.6.2.5]
- lptF (GDR74_08195): LPS export ABC transporter permease LptF [K07091]
- lptG (GDR74_08190): LPS export ABC transporter permease LptG [K11720]
- lptB (GDR74_00790): LPS export ABC transporter ATP-binding protein [K06861; EC 7.5.2.5]
- GDR74_00465: ABC transporter permease subunit [K19341]
- GDR74_00460: ATP-binding cassette domain-containing protein [K19340]
- GDR74_17290: ABC transporter permease [K09811]
- ftsE (GDR74_17285): cell division ATP-binding protein FtsE [K09812]
- GDR74_01870: ATP-binding cassette domain-containing protein [K11085; EC 7.5.2.6]
- GDR74_17560: ATP-binding cassette domain-containing protein [K11004]
- GDR74_08545: ATP-binding cassette domain-containing protein [K13409]
- GDR74_12735: ATP-binding cassette domain-containing protein [K24821]
- GDR74_14565: type I secretion system permease/ATPase [K12536]
- GDR74_16950: type I secretion system permease/ATPase [K12536]
- GDR74_13700: type I secretion system permease/ATPase [K12536]
- GDR74_10515: ATP-binding cassette domain-containing protein [K02471]
- GDR74_05425: ATP-binding cassette domain-containing protein [K02471]
- GDR74_06600: ATP-binding cassette domain-containing protein [K02471]
